Amino acids and related molecules in Pseudarthrobacter phenanthrenivorans Sphe3
Subsystem of EMBL GEMs Pseudarthrobacter phenanthrenivorans Sphe3, a genome-scale metabolic model of Pseudarthrobacter phenanthrenivorans Sphe3. It holds 9 reactions and 6 genes.
The model file names no subsystems; reactions are grouped by the subsystem or pathway that their identifiers have in BiGG, VMH, KEGG or MetaCyc, so a group may be only a fragment of its pathway.

reaction | equation | compartment | EC | gene rule | PMID
Acetylornithine deacetylase | N2-Acetyl-L-ornithine + H2O -> Acetate + L Ornithine | cytosol | 3.5.1.14, 3.5.1.16 | WP_013600971.1 | -
N6 acetyl LL 2 6 diaminoheptanedioate amidohydrolase | H2O + N6 Acetyl LL 2 6 diaminopimelate <-> LL-2,6-Diaminoheptanedioate + Acetate | cytosol | - | WP_013600286.1 | -
Ornithine transaminase | 2-Oxoglutarate + L Ornithine -> L-Glutamate + L-Glutamate 5-semialdehyde | cytosol | 2.6.1.13 | - | -
Acetyl L L diaminopimelate aminotransferase | L-Glutamate + N Acetyl L 2 amino 6 oxopimelate -> 2-Oxoglutarate + N6 Acetyl LL 2 6 diaminopimelate | cytosol | - | WP_041652012.1 | -
Tetrahydrodipicolinate acetyltransferase | Acetyl-CoA + H2O + 2,3,4,5-Tetrahydrodipicolinate -> Coenzyme A + N Acetyl L 2 amino 6 oxopimelate | cytosol | 2.3.1.-, 2.3.1.89 | - | -
Gamma glutamyltransferase | Reduced glutathione + H2O <-> Cys-Gly + L-Glutamate | extracellular space | 3.4.19, 3.4.19.13 | WP_041652382.1 | -
Imidazolonepropionase | H2O + 4-Imidazolone-5-propanoate -> N-Formimidoyl-L-glutamate | cytosol | 3.5.2, 3.5.2.7 | WP_013600437.1 | -
L methionine S oxide reductase  trdrd | Reduced thioredoxin + L Methionine S oxide -> H2O + L-Methionine + Oxidized thioredoxin | cytosol | 1.8.4.13, 1.8.4.14 | WP_013601373.1 | -
L methionine S oxide reductase  H2O2 | Hydrogen peroxide + L-Methionine -> H2O + L Methionine S oxide | cytosol | - | WP_013601373.1 | -

Genes: WP_013600971.1, WP_013600286.1, WP_041652012.1, WP_041652382.1, WP_013600437.1, WP_013601373.1